# Coenzyme metabolism > NAD/NADP biosynthesis > Preiss-Handler salvage pathway > nicotinate phosphoribosyltransferase (NAPRT)

Organism: Cenchrus purpureus
Source: MapMan bin assignment (PLAZA 5.0)

Genes assigned to this bin (4):
- GWHGAORA020498
- GWHGAORA023011
- GWHGAORA050110
- GWHGAORA061664

Identifier: 7.9.2.2
Parent bin: Coenzyme metabolism > NAD/NADP biosynthesis > Preiss-Handler salvage pathway
